L-lysine degradation via saccharopine pathway in Aquella oligotrophica

Class: Amino-acid degradation. Proteins placed by automatic annotation (unreviewed entries).

Sub-pathway: glutaryl-CoA from L-lysine
Step 6 of 6: dihydrolipoyllysine-residue succinyltransferase (EC 2.3.1.61). Genes: CUN60_10345 (A0A2I7N886)
  N(6)-[(R)-dihydrolipoyl]-L-lysyl-[protein] + succinyl-CoA = N(6)-[(R)-S(8)-succinyldihydrolipoyl]-L-lysyl-[protein] + CoA [RHEA:15213]
